Organism: Selaginella moellendorffii
Source: MapMan bin assignment (PLAZA 5.0)

Genes assigned to this bin (1):
- SMO331G0069

MapMan bin: Lipid metabolism > fatty acid biosynthesis > fatty acid desaturation > electron supply > NADH:cytochrome-b5 reductase (CBR1)
Identifier: 5.1.7.1.1
Parent bin: Lipid metabolism > fatty acid biosynthesis > fatty acid desaturation > electron supply
